L-methionine biosynthesis via salvage pathway in Shinella kummerowiae

Class: Amino-acid biosynthesis. Proteins placed by automatic annotation (unreviewed entries).

Sub-pathway: L-methionine from S-methyl-5-thio-alpha-D-ribose 1-phosphate
Step 1 of 6: S-methyl-5-thioribose-1-phosphate isomerase (EC 5.3.1.23). Genes: mtnA (GR138_10845, A0A6N8SAJ3)
  5-(methylsulfanyl)-alpha-D-ribose 1-phosphate = 5-(methylsulfanyl)-D-ribulose 1-phosphate [RHEA:19989]
  5-deoxy-alpha-D-ribose 1-phosphate = 5-deoxy-D-ribulose 1-phosphate [RHEA:61296]
